# Sulfur metabolism - Fragilariopsis cylindrus
KEGG pathway fcy00920
Organism: Fragilariopsis cylindrus (Eukaryotes > Protists > Stramenopiles > Diatoms)
Derived from the reference map by orthology, which does not show that the pathway is active here.
Only part of this genome's gene assignments is listed here.
Class: Metabolism > Energy metabolism

## Cysteine biosynthesis, serine => cysteine (module M00021, complete in this genome)
1) L-Serine => O-Acetyl-L-serine. L-Serine + Acetyl-CoA <=> O-Acetyl-L-serine + CoA (R00586, EC 2.3.1.30). Catalysed by serine O-acetyltransferase: FRACYDRAFT_140994, FRACYDRAFT_168923, FRACYDRAFT_196030, FRACYDRAFT_226718.
2) O-Acetyl-L-serine + Hydrogen sulfide => L-Cysteine. O-Acetyl-L-serine + Hydrogen sulfide <=> L-Cysteine + Acetate (R00897, EC 2.5.1.47). Catalysed by cysteine synthase: FRACYDRAFT_150265, FRACYDRAFT_166658, FRACYDRAFT_168185, FRACYDRAFT_229494; O-acetylhomoserine/O-acetylserine sulfhydrylase: FRACYDRAFT_226930.

## Further reactions
- Sulfate <=> Adenylyl sulfate. ATP + Sulfate <=> Diphosphate + Adenylyl sulfate (R00529, EC 2.7.7.4). Catalysed by sulfate adenylyltransferase: FRACYDRAFT_269539; 3'-phosphoadenosine 5'-phosphosulfate synthase: FRACYDRAFT_178126.
- Adenylyl sulfate => 3'-Phosphoadenylyl sulfate. ATP + Adenylyl sulfate <=> ADP + 3'-Phosphoadenylyl sulfate (R00509, EC 2.7.1.25). Catalysed by adenylylsulfate kinase: FRACYDRAFT_227748; 3'-phosphoadenosine 5'-phosphosulfate synthase: FRACYDRAFT_178126.
- O-Succinyl-L-homoserine + Hydrogen sulfide => Succinate + L-Homocysteine. O-Succinyl-L-homoserine + Hydrogen sulfide <=> L-Homocysteine + Succinate (R01288, EC 2.5.1.48). Catalysed by cystathionine gamma-synthase: FRACYDRAFT_276042.
- Thiosulfate => Sulfite. Thiosulfate + Cyanide ion <=> Sulfite + Thiocyanate (R01931, EC 2.8.1.1). Catalysed by thiosulfate/3-mercaptopyruvate sulfurtransferase: FRACYDRAFT_240613, FRACYDRAFT_267900.
- L-Homoserine => O-Succinyl-L-homoserine. Succinyl-CoA + L-Homoserine <=> CoA + O-Succinyl-L-homoserine (R01777, EC 2.3.1.46). Catalysed by homoserine O-acetyltransferase/O-succinyltransferase: FRACYDRAFT_207321.
- (2R)-4-(Dimethylsulfaniumyl)-2-hydroxybutanoate <=> S,S-Dimethyl-beta-propiothetin (R13447). Catalysed by DMSHB decarboxylase: FRACYDRAFT_239252.

## Modules complete in this genome
- Cysteine biosynthesis, serine => cysteine (M00021)
